Glycine, serine and threonine metabolism in unclassified Barnesiellaceae (metagenomic species pangenome msp_1826)
Subsystem of Gut microbiome atlas model msp_1826, a genome-scale metabolic model of unclassified Barnesiellaceae (metagenomic species pangenome msp_1826). It holds 16 reactions.
The model file names no subsystems; reactions are grouped by the subsystem or pathway that their identifiers have in BiGG, VMH, KEGG or MetaCyc, so a group may be only a fragment of its pathway.

- ATP + L-Aspartate + H+ <-> ADP + 4-Phospho-L-aspartate in the cytosol. ATP:L-aspartate 4-phosphotransferase (EC 2.7.2.4), no gene assigned.
- NADP + Phosphate + L-Aspartate4-semialdehyde <-> NADPH + 4-Phospho-L-aspartate in the cytosol. L-Aspartate-4-semialdehyde:NADP+ oxidoreductase (phosphorylating) (EC 1.2.1.11), no gene assigned.
- H2O + Glycine + 5-10-Methylenetetrahydrofolate <-> L-Serine + Tetrahydrofolate in the cytosol. 5,10-Methylenetetrahydrofolate:glycine hydroxymethyltransferase (EC 2.1.2.1), no gene assigned.
- L-Serine -> NH3 + Pyruvate in the cytosol. L-serine ammonia-lyase (EC 4.2.1.13, 4.3.1.15, 4.3.1.17, 4.3.1.19), no gene assigned.
- L-Serine + Indoleglycerol phosphate -> H2O + L-Tryptophan + Glyceraldehyde3-phosphate in the cytosol. L-Serine hydro-lyase (adding indoleglycerol-phosphate) (EC 4.2.1.20), no gene assigned.
- L-Serine + CDP-diacylglycerol -> CMP + H+ + ps_BS in the cytosol. CDPdiacylglycerol:L-serine 3-O-phosphatidyltransferase (EC 2.7.8.8), no gene assigned.
- NADH + H+ + Hydroxypyruvate -> NAD + Glycerate in the cytosol. D-Glycerate:NADP+ 2-oxidoreductase (EC 1.1.1.26, 1.1.1.29, 1.1.1.81), no gene assigned.
- NADPH + H+ + Hydroxypyruvate -> NADP + Glycerate in the cytosol. D-Glycerate:NADP+ 2-oxidoreductase (EC 1.1.1.79, 1.1.1.81), no gene assigned.
- NADH + H+ + L-Aspartate4-semialdehyde -> NAD + L-Homoserine in the cytosol. L-Homoserine:NAD+ oxidoreductase (EC 1.1.1.3), no gene assigned.
- ATP + L-Homoserine -> ADP + O-Phospho-L-homoserine in the cytosol. ATP:L-homoserine O-phosphotransferase (EC 2.7.1.39), no gene assigned.
- H2O + O-Phospho-L-homoserine -> Phosphate + H+ + L-Threonine in the cytosol. O-Phospho-L-homoserine phospho-lyase (adding water) (EC 4.2.3.1, 4.2.99.2), no gene assigned.
- L-Threonine -> NH3 + 2-Oxobutyrate in the cytosol. L-threonine ammonia-lyase (EC 4.3.1.19), no gene assigned.
- NADPH + H+ + L-Aspartate4-semialdehyde -> NADP + L-Homoserine in the cytosol. L-Homoserine:NADP+ oxidoreductase (EC 1.1.1.3), no gene assigned.
- 2-Oxoglutarate + phosphoserine <-> L-Glutamate + 3-Phosphonooxypyruvate in the cytosol. 3-Phosphoserine:2-oxoglutarate aminotransferase (EC 2.6.1.52), no gene assigned.
- NADH + H+ + 3-Phosphonooxypyruvate -> NAD + 3-Phosphoglycerate in the cytosol. 3-Phospho-D-glycerate:NAD+ 2-oxidoreductase (EC 1.1.1.95), no gene assigned.
- H+ + L-2,4-Diaminobutyrate -> CO2 + 1,3-Propanediamine in the cytosol. L-2,4-diaminobutanoate carboxy-lyase (EC 4.1.1.86), no gene assigned.